Organism: Bifidobacterium minimum. Proteins placed by automatic annotation (unreviewed entries).

Other members. Genes: BMIN_0358 (A0A087BN63)

Pathway: proteasomal Pup-dependent pathway (protein degradation) in Bifidobacterium minimum.
